Glycolysis in Serinicoccus chungangensis

Class: Carbohydrate degradation. Proteins placed by automatic annotation (unreviewed entries).

Sub-pathway: D-glyceraldehyde 3-phosphate and glycerone phosphate from D-glucose
Step 3 of 4: 6-phosphofructokinase (EC 2.7.1.11). Genes: pfkA (AVL62_12570, A0A0W8I0Z1)
  beta-D-fructose 6-phosphate + ATP = beta-D-fructose 1,6-bisphosphate + ADP + H(+) [RHEA:16109]
Step 4 of 4: fructose-bisphosphate aldolase (EC 4.1.2.13). Genes: AVL62_07975 (A0A0W8I2B2)
  beta-D-fructose 1,6-bisphosphate = D-glyceraldehyde 3-phosphate + dihydroxyacetone phosphate [RHEA:14729]

Sub-pathway: D-glyceraldehyde 3-phosphate from glycerone phosphate
Step 1 of 1: triose-phosphate isomerase (EC 5.3.1.1). Genes: tpiA (AVL62_03500, A0A0W8I6Q9)
  D-glyceraldehyde 3-phosphate = dihydroxyacetone phosphate [RHEA:18585]

Sub-pathway: pyruvate from D-glyceraldehyde 3-phosphate
Step 2 of 5: phosphoglycerate kinase (EC 2.7.2.3). Genes: pgk (AVL62_03495, A0A0W8I6W2)
  (2R)-3-phosphoglycerate + ATP = (2R)-3-phospho-glyceroyl phosphate + ADP [RHEA:14801]
Step 3 of 5: phosphoglycerate mutase (2,3-diphosphoglycerate-dependent) (EC 5.4.2.11); phosphoglycerate mutase (2,3-diphosphoglycerate-independent) (EC 5.4.2.12). Genes: gpmA (AVL62_10355, A0A0W8IEF1)
  (2R)-2-phosphoglycerate = (2R)-3-phosphoglycerate [RHEA:15901]
Step 4 of 5: phosphopyruvate hydratase (EC 4.2.1.11). Genes: eno (AVL62_05595, A0A0W8I8Z1)
  (2R)-2-phosphoglycerate = phosphoenolpyruvate + H2O [RHEA:10164]
Step 5 of 5: pyruvate kinase (EC 2.7.1.40). Genes: AVL62_03365 (A0A0W8I7D2)
  pyruvate + ATP = phosphoenolpyruvate + ADP + H(+) [RHEA:18157]
